Glycerophospholipid metabolism in Staphylococcus pettenkoferi VCU012 (part 1 of 2)
Subsystem of AGORA2 Staphylococcus pettenkoferi VCU012, a genome-scale metabolic model of Staphylococcus pettenkoferi VCU012, version 2.01. It holds 161 reactions and 22 genes.

1. 14-methyl-hexa-decanoyl-ACP[acyl-carrier-protein] transferase, EC 2.3.1.180
   14-methyl-hexa-decanoyl-ACP + CoA ⇌ acyl carrier protein + fa12coa,Anteiso-C17:0 CoA Anteisoheptadecanoyl-CoA  (cytosol)
   Genes: g.28242.CDS.1479
   MetaNetX MNXR53361

2. 2-methylbutanoyl-CoA[acyl-carrier-protein] transferase, EC 2.3.1.180
   2-methylbutanoyl-CoA(4-) + acyl carrier protein ⇌ 2-methylbutanoyl-ACP,2-methylbutyryl-ACP + CoA  (cytosol)
   Genes: g.28242.CDS.1479
   MetaNetX MNXR53357

3. 12-methyl-tetra-decanoyl-ACP[acyl-carrier-protein] transferase, EC 2.3.1.180
   12-methyl-tetra-decanoyl-ACP + CoA ⇌ acyl carrier protein + fa4coa,Anteiso-C15:0 CoA Anteisopentadecanoyl-CoA  (cytosol)
   Genes: g.28242.CDS.1479
   MetaNetX MNXR53360

4. 2-methylpropionyl-CoA[acyl-carrier-protein] transferase, EC 2.3.1.180
   acyl carrier protein + isobutyryl-CoA(4-) ⇌ 2-methylpropionyl-ACP,isobutyryl-ACP + CoA  (cytosol)
   Genes: g.28242.CDS.1479
   MetaNetX MNXR53359

5. 14-methyl-pentadecanoyl-ACP[acyl-carrier-protein] transferase, EC 2.3.1.180
   14-methyl-pentadecanoyl-ACP + CoA ⇌ acyl carrier protein + fa6coa,Iso-C16:0 CoA Isohexadecanoyl-CoA  (cytosol)
   Genes: g.28242.CDS.1479
   MetaNetX MNXR53365

6. 15-methyl-hexa-decanoyl-ACP[acyl-carrier-protein] transferase, EC 2.3.1.180
   15-methyl-hexa-decanoyl-ACP + CoA ⇌ acyl carrier protein + fa11coa, Iso-C17:0 CoA Isoheptadecanoyl-CoA  (cytosol)
   Genes: g.28242.CDS.1479
   MetaNetX MNXR53363

7. 13-methyl-tetra-decanoyl-ACP[acyl-carrier-protein] transferase, EC 2.3.1.180
   13-methyl-tetra-decanoyl-ACP + CoA ⇌ acyl carrier protein + fa3coa,Iso-C15:0 CoA Isopentadecanoyl-CoA  (cytosol)
   Genes: g.28242.CDS.1479
   MetaNetX MNXR53362

8. 12-methyl-tridecanoyl-ACP[acyl-carrier-protein] transferase, EC 2.3.1.180
   12-methyl-tridecanoyl-ACP + CoA ⇌ acyl carrier protein + fa1coa,Iso-C14:0 CoA Isotetradecanoyl-CoA  (cytosol)
   Genes: g.28242.CDS.1479
   MetaNetX MNXR53364

9. 3-methylbutanoyl-CoA[acyl-carrier-protein] transferase, EC 2.3.1.180
   acyl carrier protein + Isovaleryl-CoA ⇌ 3-methylbutanoyl-ACP,isovaleryl-ACP + CoA  (cytosol)
   Genes: g.28242.CDS.1479
   MetaNetX MNXR53358

10. hexadecanoyl-ACP[acyl-carrier-protein] transferase, EC 2.3.1.180
   CoA + Palmitoyl-ACP (n-C16:0ACP) ⇌ acyl carrier protein + Palmitoyl-CoA (n-C16:0CoA)  (cytosol)
   Genes: g.28242.CDS.1479
   MetaNetX MNXR78083

11. stearyl-ACP[acyl-carrier-protein] transferase, EC 2.3.1.180
   CoA + Octadecanoyl-ACP (n-C18:0ACP) ⇌ acyl carrier protein + Stearoyl-CoA (n-C18:0CoA)  (cytosol)
   Genes: g.28242.CDS.1479
   MetaNetX MNXR53368

12. tetradecanoyl-ACP[acyl-carrier-protein] transferase, EC 2.3.1.180
   CoA + Myristoyl-ACP (n-C14:0ACP) ⇌ acyl carrier protein + Tetradecanoyl-CoA (n-C14:0CoA)  (cytosol)
   Genes: g.28242.CDS.1479
   MetaNetX MNXR53366

13. myristoyl-1-acylglycerol-3-phosphate O-acyltransferase, EC 2.3.1.51
   1-tetradecanoyl-sn-glycerol 3-phosphate + Tetradecanoyl-CoA (n-C14:0CoA) → CoA + 1,2-ditetradecanoyl-sn-glycerol 3-phosphate  (cytosol)
   Genes: g.28242.CDS.933
   MetaNetX MNXR94333

14. CDP-diacylglycerol synthetase (n-C14:0), EC 2.7.7.41
   CTP + H+ + 1,2-ditetradecanoyl-sn-glycerol 3-phosphate → CDP-1,2-ditetradecanoylglycerol + Diphosphate  (cytosol)
   Genes: g.28242.CDS.1209
   MetaNetX MNXR82152

15. Phosphatidylglycerol synthase (n-C14:0), EC 2.7.8.5
   CDP-1,2-ditetradecanoylglycerol + Glycerol 3-phosphate → CMP + H+ + Phosphatidylglycerophosphate (ditetradecanoyl, n-C14:0)  (cytosol)
   Genes: g.28242.CDS.1372
   MetaNetX MNXR69693

16. stearoyl-1-acylglycerol-3-phosphate O-acyltransferase, EC 2.3.1.51
   1-octadecanoyl-sn-glycerol 3-phosphate + Stearoyl-CoA (n-C18:0CoA) → CoA + 1,2-dioctadecanoyl-sn-glycerol 3-phosphate  (cytosol)
   Genes: g.28242.CDS.933
   MetaNetX MNXR94334

17. CDP-diacylglycerol synthetase (n-C18:0), EC 2.7.7.41
   CTP + H+ + 1,2-dioctadecanoyl-sn-glycerol 3-phosphate → CDP-1,2-dioctadecanoylglycerol + Diphosphate  (cytosol)
   Genes: g.28242.CDS.1209
   MetaNetX MNXR82154

18. Phosphatidylglycerol synthase (n-C18:0), EC 2.7.8.5
   CDP-1,2-dioctadecanoylglycerol + Glycerol 3-phosphate → CMP + H+ + Phosphatidylglycerophosphate (dioctadecanoyl, n-C18:0)  (cytosol)
   Genes: g.28242.CDS.1372
   MetaNetX MNXR69698

19. phosphatidylglycerol phosphate phosphatase (n-C18:0), EC 3.1.3.27
   H2O + Phosphatidylglycerophosphate (dioctadecanoyl, n-C18:0) → Phosphatidylglycerol (dioctadecanoyl, n-C18:0) + phosphate  (cytosol)
   MetaNetX MNXR69686

20. stearoyl-cardiolipin synthase, EC 2.7.8.-
   2 Phosphatidylglycerol (dioctadecanoyl, n-C18:0) ⇌ cardiolipin (tetraoctadecanoyl, n-C18:0) + Glycerol  (cytosol)
   Genes: g.28242.CDS.798 or g.28242.CDS.579
   MetaNetX MNXR80555

21. myristoyl-cardiolipin synthase, EC 2.7.8.-
   2 Phosphatidylglycerol (ditetradecanoyl, n-C14:0) ⇌ cardiolipin (tetratetradecanoyl, n-C14:0) + Glycerol  (cytosol)
   Genes: g.28242.CDS.798 or g.28242.CDS.579
   MetaNetX MNXR94338

22. palmitoyl-cardiolipin synthase, EC 2.7.8.-
   2 Phosphatidylglycerol (dihexadecanoyl, n-C16:0) ⇌ cardiolipin (tetrahexadecanoyl, n-C16:0) + Glycerol  (cytosol)
   Genes: g.28242.CDS.798 or g.28242.CDS.579
   MetaNetX MNXR80553

23. anteisopentadecanoyl-cardiolipin synthase, EC 2.7.8.-
   2 Phosphatidylglycerol (12-methyl-tetradecanoyl, anteiso-C15) ⇌ cardiolipin (12-methyl-tetradecanoyl, anteiso-C15) + Glycerol  (cytosol)
   Genes: g.28242.CDS.798 or g.28242.CDS.579
   MetaNetX MNXR80560

24. anteisoheptadecanoyl-cardiolipin synthase, EC 2.7.8.-
   2 Phosphatidylglycerol (14-methyl-hexadecanoyl, anteiso-C17) ⇌ cardiolipin (14-methyl-hexadecanoyl, anteiso-C17) + Glycerol  (cytosol)
   Genes: g.28242.CDS.798 or g.28242.CDS.579
   MetaNetX MNXR80557

25. isotetradecanoyl-cardiolipin synthase, EC 2.7.8.-
   2 Phosphatidylglycerol (12-methyltridecanoyl, iso-C14) ⇌ cardiolipin (12-methyl-tridecanoyl, iso-C14) + Glycerol  (cytosol)
   Genes: g.28242.CDS.798 or g.28242.CDS.579
   MetaNetX MNXR80558

26. isopentadecanoyl-cardiolipin synthase, EC 2.7.8.-
   2 Phosphatidylglycerol (13-methyltetradecanoyl, iso-C15) ⇌ cardiolipin (13-methyl-tetradecanoyl, iso-C15) + Glycerol  (cytosol)
   Genes: g.28242.CDS.579 or g.28242.CDS.798
   MetaNetX MNXR80559

27. isohexadecanoyl-cardiolipin synthase, EC 2.7.8.-
   2 Phosphatidylglycerol (14-methylpentadecanoyl, iso-C16) ⇌ cardiolipin (14-methyl-pentadecanoyl, iso-C16) + Glycerol  (cytosol)
   Genes: g.28242.CDS.579 or g.28242.CDS.798
   MetaNetX MNXR80561

28. isoheptadecanoyl-cardiolipin synthase, EC 2.7.8.-
   2 Phosphatidylglycerol (15-methyl-hexadecanoyl, iso-C17) ⇌ cardiolipin (15-methyl-hexadecanoyl, iso-C17) + Glycerol  (cytosol)
   Genes: g.28242.CDS.579 or g.28242.CDS.798
   MetaNetX MNXR80556

29. Glycerol Kinase, EC 2.7.1.30
   ATP + Glycerol → ADP + Glycerol 3-phosphate + H+  (cytosol)
   Genes: g.28242.CDS.1289
   Rhea 21647; KEGG R00847; MetaNetX MNXR100348

30. glycerol-3-phosphate acyltransferase (C12:0), EC 2.3.1.15
   Dodecanoyl-ACP (n-C12:0ACP) + Glycerol 3-phosphate → 1-acyl-sn-glycerol 3-phosphate(2-) + acyl carrier protein  (cytosol)
   Genes: g.28242.CDS.1566 and g.28242.CDS.1597
   MetaNetX MNXR55513

31. 1-tetradecanoyl-sn-glycerol 3-phosphate O-acyltransferase (n-C12:0), EC 2.3.1.51
   1-acyl-sn-glycerol 3-phosphate(2-) + Dodecanoyl-ACP (n-C12:0ACP) → acyl carrier protein + 1,2-didodecanoyl-sn-glycerol 3-phosphate  (cytosol)
   Genes: g.28242.CDS.933
   MetaNetX MNXR68311

32. CDP-diacylglycerol synthetase (n-C12:0), EC 2.7.7.41
   CTP + H+ + 1,2-didodecanoyl-sn-glycerol 3-phosphate → CDP-1,2-didodecanoylglycerol + Diphosphate  (cytosol)
   Genes: g.28242.CDS.1209
   MetaNetX MNXR68647

33. Phosphatidylglycerol synthase (n-C12:0), EC 2.7.8.5
   CDP-1,2-didodecanoylglycerol + Glycerol 3-phosphate → CMP + H+ + Phosphatidylglycerophosphate (didodecanoyl, n-C12:0)  (cytosol)
   Genes: g.28242.CDS.1372
   MetaNetX MNXR69692

34. Lysophospholipase L1 (2-acylglycerophosphotidate, n-C12:0), EC 3.1.1.5
   1-acyl-sn-glycerol 3-phosphate(2-) + H2O → laurate + Glycerol 3-phosphate + H+  (cytosol)
   Genes: g.28242.CDS.1547 or g.28242.CDS.2166
   MetaNetX MNXR3269

35. glycerol-3-phosphate acyltransferase (C14:0), EC 2.3.1.15
   Glycerol 3-phosphate + Myristoyl-ACP (n-C14:0ACP) → 1-tetradecanoyl-sn-glycerol 3-phosphate + acyl carrier protein  (cytosol)
   Genes: g.28242.CDS.1566 and g.28242.CDS.1597
   MetaNetX MNXR69065

36. 1-tetradecanoyl-sn-glycerol 3-phosphate O-acyltransferase (n-C14:0), EC 2.3.1.51
   1-tetradecanoyl-sn-glycerol 3-phosphate + Myristoyl-ACP (n-C14:0ACP) → acyl carrier protein + 1,2-ditetradecanoyl-sn-glycerol 3-phosphate  (cytosol)
   Genes: g.28242.CDS.933
   MetaNetX MNXR81582

37. Lysophospholipase L1 (2-acylglycerophosphotidate, n-C14:0), EC 3.1.1.5
   1-tetradecanoyl-sn-glycerol 3-phosphate + H2O → Glycerol 3-phosphate + H+ + tetradecanoate (n-C14:0)  (cytosol)
   Genes: g.28242.CDS.1547 or g.28242.CDS.2166
   MetaNetX MNXR3270

38. glycerol-3-phosphate acyltransferase (C14:1), EC 2.3.1.15
   Glycerol 3-phosphate + cis-tetradec-7-enoyl-[acyl-carrier protein] (n-C14:1) → 1-tetradec-7-enoyl-sn-glycerol 3-phosphate + acyl carrier protein  (cytosol)
   Genes: g.28242.CDS.1566 and g.28242.CDS.1597
   MetaNetX MNXR69066

39. 1-tetradec-7-enoyl-sn-glycerol 3-phosphate O-acyltransferase (n-C14:1), EC 2.3.1.51
   1-tetradec-7-enoyl-sn-glycerol 3-phosphate + cis-tetradec-7-enoyl-[acyl-carrier protein] (n-C14:1) → acyl carrier protein + 1,2-ditetradec-7-enoyl-sn-glycerol 3-phosphate  (cytosol)
   Genes: g.28242.CDS.933
   MetaNetX MNXR68313

40. CDP-diacylglycerol synthetase (n-C14:1), EC 2.7.7.41
   CTP + H+ + 1,2-ditetradec-7-enoyl-sn-glycerol 3-phosphate → CDP-1,2-ditetradec-7-enoylglycerol + Diphosphate  (cytosol)
   Genes: g.28242.CDS.1209
   MetaNetX MNXR68649

41. Phosphatidylglycerol synthase (n-C14:1), EC 2.7.8.5
   CDP-1,2-ditetradec-7-enoylglycerol + Glycerol 3-phosphate → CMP + H+ + Phosphatidylglycerophosphate (ditetradec-7-enoyl, n-C14:1)  (cytosol)
   Genes: g.28242.CDS.1372
   MetaNetX MNXR69694

42. Lysophospholipase L1 (2-acylglycerophosphotidate, n-C14:1), EC 3.1.1.5
   1-tetradec-7-enoyl-sn-glycerol 3-phosphate + H2O → Glycerol 3-phosphate + H+ + tetradecenoate (n-C14:1)  (cytosol)
   Genes: g.28242.CDS.2166 or g.28242.CDS.1547
   MetaNetX MNXR69333

43. glycerol-3-phosphate acyltransferase (C16:0), EC 2.3.1.15
   Glycerol 3-phosphate + Palmitoyl-ACP (n-C16:0ACP) → 1-hexadecanoyl-sn-glycerol 3-phosphate + acyl carrier protein  (cytosol)
   Genes: g.28242.CDS.1566 and g.28242.CDS.1597
   MetaNetX MNXR69067

44. palmitoyl-1-acylglycerol-3-phosphate O-acyltransferase, EC 2.3.1.51
   1-hexadecanoyl-sn-glycerol 3-phosphate + Palmitoyl-CoA (n-C16:0CoA) → CoA + 1,2-dihexadecanoyl-sn-glycerol 3-phosphate  (cytosol)
   Genes: g.28242.CDS.933
   MetaNetX MNXR94332

45. CDP-diacylglycerol synthetase (n-C16:0), EC 2.7.7.41
   CTP + H+ + 1,2-dihexadecanoyl-sn-glycerol 3-phosphate → CDP-1,2-dihexadecanoylglycerol + Diphosphate  (cytosol)
   Genes: g.28242.CDS.1209
   MetaNetX MNXR82153

46. Phosphatidylglycerol synthase (n-C16:0), EC 2.7.8.5
   CDP-1,2-dihexadecanoylglycerol + Glycerol 3-phosphate → CMP + H+ + Phosphatidylglycerophosphate (dihexadecanoyl, n-C16:0)  (cytosol)
   Genes: g.28242.CDS.1372
   MetaNetX MNXR69695

47. 1-hexadecanoyl-sn-glycerol 3-phosphate O-acyltransferase (n-C16:0), EC 2.3.1.51
   1-hexadecanoyl-sn-glycerol 3-phosphate + Palmitoyl-ACP (n-C16:0ACP) → acyl carrier protein + 1,2-dihexadecanoyl-sn-glycerol 3-phosphate  (cytosol)
   Genes: g.28242.CDS.933
   MetaNetX MNXR81583

48. Lysophospholipase L1 (2-acylglycerophosphotidate, n-C16:0), EC 3.1.1.5
   1-hexadecanoyl-sn-glycerol 3-phosphate + H2O → Glycerol 3-phosphate + H+ + Hexadecanoate (n-C16:0)  (cytosol)
   Genes: g.28242.CDS.2166 or g.28242.CDS.1547
   MetaNetX MNXR69334

49. glycerol-3-phosphate acyltransferase (C16:1), EC 2.3.1.15
   Glycerol 3-phosphate + cis-hexadec-9-enoyl-[acyl-carrier protein] (n-C16:1) → 1-hexadec-9-enoyl-sn-glycerol 3-phosphate + acyl carrier protein  (cytosol)
   Genes: g.28242.CDS.1597 and g.28242.CDS.1566
   MetaNetX MNXR82925

50. 1-hexadec-7-enoyl-sn-glycerol 3-phosphate O-acyltransferase (n-C16:1), EC 2.3.1.51
   1-hexadec-9-enoyl-sn-glycerol 3-phosphate + cis-hexadec-9-enoyl-[acyl-carrier protein] (n-C16:1) → acyl carrier protein + 1,2-dihexadec-9-enoyl-sn-glycerol 3-phosphate  (cytosol)
   Genes: g.28242.CDS.933
   MetaNetX MNXR81585

51. CDP-diacylglycerol synthetase (n-C16:1), EC 2.7.7.41
   CTP + H+ + 1,2-dihexadec-9-enoyl-sn-glycerol 3-phosphate → CDP-1,2-dihexadec-9-enoylglycerol + Diphosphate  (cytosol)
   Genes: g.28242.CDS.1209
   MetaNetX MNXR68652

52. Phosphatidylglycerol synthase (n-C16:1), EC 2.7.8.5
   CDP-1,2-dihexadec-9-enoylglycerol + Glycerol 3-phosphate → CMP + H+ + Phosphatidylglycerophosphate (dihexadec-9-enoyl, n-C16:1)  (cytosol)
   Genes: g.28242.CDS.1372
   MetaNetX MNXR69697

53. Lysophospholipase L1 (2-acylglycerophosphotidate, n-C16:1), EC 3.1.1.5
   1-hexadec-9-enoyl-sn-glycerol 3-phosphate + H2O → Glycerol 3-phosphate + H+ + Hexadecenoate (n-C16:1)  (cytosol)
   Genes: g.28242.CDS.2166 or g.28242.CDS.1547
   MetaNetX MNXR80380

54. glycerol-3-phosphate acyltransferase (C18:0), EC 2.3.1.15
   Glycerol 3-phosphate + Octadecanoyl-ACP (n-C18:0ACP) → 1-octadecanoyl-sn-glycerol 3-phosphate + acyl carrier protein  (cytosol)
   Genes: g.28242.CDS.1597 and g.28242.CDS.1566
   MetaNetX MNXR82926

55. 1-octadecanoyl-sn-glycerol 3-phosphate O-acyltransferase (n-C18:0), EC 2.3.1.51
   1-octadecanoyl-sn-glycerol 3-phosphate + Octadecanoyl-ACP (n-C18:0ACP) → acyl carrier protein + 1,2-dioctadecanoyl-sn-glycerol 3-phosphate  (cytosol)
   Genes: g.28242.CDS.933
   MetaNetX MNXR81586

56. Lysophospholipase L1 (2-acylglycerophosphotidate, n-C18:0), EC 3.1.1.5
   1-octadecanoyl-sn-glycerol 3-phosphate + H2O → Glycerol 3-phosphate + H+ + octadecanoate (n-C18:0)  (cytosol)
   Genes: g.28242.CDS.2166 or g.28242.CDS.1547
   MetaNetX MNXR69336

57. glycerol-3-phosphate acyltransferase (C18:1), EC 2.3.1.15
   Glycerol 3-phosphate + cis-octadec-11-enoyl-[acyl-carrier protein] (n-C18:1) → 1-octadec-11-enoyl-sn-glycerol 3-phosphate + acyl carrier protein  (cytosol)
   Genes: g.28242.CDS.1597 and g.28242.CDS.1566
   MetaNetX MNXR82928

58. 1-octadec-7-enoyl-sn-glycerol 3-phosphate O-acyltransferase (n-C18:1), EC 2.3.1.51
   1-octadec-11-enoyl-sn-glycerol 3-phosphate + cis-octadec-11-enoyl-[acyl-carrier protein] (n-C18:1) → acyl carrier protein + 1,2-dioctadec-11-enoyl-sn-glycerol 3-phosphate  (cytosol)
   Genes: g.28242.CDS.933
   MetaNetX MNXR81588

59. CDP-diacylglycerol synthetase (n-C18:1), EC 2.7.7.41
   CTP + H+ + 1,2-dioctadec-11-enoyl-sn-glycerol 3-phosphate → CDP-1,2-dioctadec-11-enoylglycerol + Diphosphate  (cytosol)
   Genes: g.28242.CDS.1209
   MetaNetX MNXR68654

60. Phosphatidylglycerol synthase (n-C18:1), EC 2.7.8.5
   CDP-1,2-dioctadec-11-enoylglycerol + Glycerol 3-phosphate → CMP + H+ + Phosphatidylglycerophosphate (dioctadec-11-enoyl, n-C18:1)  (cytosol)
   Genes: g.28242.CDS.1372
   MetaNetX MNXR69699

61. Lysophospholipase L1 (2-acylglycerophosphotidate, n-C18:1), EC 3.1.1.5
   1-octadec-11-enoyl-sn-glycerol 3-phosphate + H2O → Glycerol 3-phosphate + H+ + octadecenoate (n-C18:1)  (cytosol)
   Genes: g.28242.CDS.2166 or g.28242.CDS.1547
   MetaNetX MNXR69337

62. anteisopentadecanoyl-glycerol-3-phosphate O-acyltransferase, EC 2.3.1.15
   fa4coa,Anteiso-C15:0 CoA Anteisopentadecanoyl-CoA + Glycerol 3-phosphate + H+ → 1-anteisopentadecanoyl-sn-glycerol 3-phosphate (12-methyl-tetradecanoyl, anteiso-C15) + CoA  (cytosol)
   Genes: g.28242.CDS.1597 and g.28242.CDS.1566
   MetaNetX MNXR28666

63. anteisopentadecanoyl-1-acylglycerol-3-phosphate O-acyltransferase, EC 2.3.1.51
   1-anteisopentadecanoyl-sn-glycerol 3-phosphate (12-methyl-tetradecanoyl, anteiso-C15) + fa4coa,Anteiso-C15:0 CoA Anteisopentadecanoyl-CoA → CoA + H+ + 1,2-dianteisopentadecanoyl-sn-glycerol 3-phosphate (12-methyl-tetradecanoyl, anteiso-C15)  (cytosol)
   Genes: g.28242.CDS.933
   MetaNetX MNXR28675

64. anteisopentadecanoyl-phosphatidate cytidylyltransferase, EC 2.7.7.41
   CTP + H+ + 1,2-dianteisopentadecanoyl-sn-glycerol 3-phosphate (12-methyl-tetradecanoyl, anteiso-C15) → CDP-1,2-dianteisopentadecanoylglycerol (12-methyl-tetradecanoyl, anteiso-C15) + Diphosphate  (cytosol)
   Genes: g.28242.CDS.1209
   MetaNetX MNXR80505

65. anteisopentadecanoyl-CDPdiacylglycerolsn-glycerol-3-phosphate 3-phosphatidyltransferase, EC 2.7.8.5
   CDP-1,2-dianteisopentadecanoylglycerol (12-methyl-tetradecanoyl, anteiso-C15) + Glycerol 3-phosphate → CMP + H+ + Phosphatidylglycerophosphate (12-methyl-tetradecanoyl, anteiso-C15)  (cytosol)
   Genes: g.28242.CDS.1372
   MetaNetX MNXR28720

66. anteisoheptadecanoyl-glycerol-3-phosphate O-acyltransferase, EC 2.3.1.15
   fa12coa,Anteiso-C17:0 CoA Anteisoheptadecanoyl-CoA + Glycerol 3-phosphate → 1-anteisoheptadecanoyl-sn-glycerol 3-phosphate (14-methyl-hexadecanoyl, anteiso-C17) + CoA  (cytosol)
   Genes: g.28242.CDS.1597 and g.28242.CDS.1566
   MetaNetX MNXR28663

67. anteisoheptadecanoyl-1-acylglycerol-3-phosphate O-acyltransferase, EC 2.3.1.51
   1-anteisoheptadecanoyl-sn-glycerol 3-phosphate (14-methyl-hexadecanoyl, anteiso-C17) + fa12coa,Anteiso-C17:0 CoA Anteisoheptadecanoyl-CoA → CoA + 1,2-dianteisoheptadecanoyl-sn-glycerol 3-phosphate (14-methyl-hexadecanoyl, anteiso-C17)  (cytosol)
   Genes: g.28242.CDS.933
   MetaNetX MNXR28671

68. anteisoheptadecanoyl-phosphatidate cytidylyltransferase, EC 2.7.7.41
   CTP + H+ + 1,2-dianteisoheptadecanoyl-sn-glycerol 3-phosphate (14-methyl-hexadecanoyl, anteiso-C17) → CDP-1,2-dianteisoheptadecanoylglycerol (14-methyl-hexadecanoyl, anteiso-C17) + Diphosphate  (cytosol)
   Genes: g.28242.CDS.1209
   MetaNetX MNXR80502

69. anteisoheptadecanoyl-CDPdiacylglycerolsn-glycerol-3-phosphate 3-phosphatidyltransferase, EC 2.7.8.5
   CDP-1,2-dianteisoheptadecanoylglycerol (14-methyl-hexadecanoyl, anteiso-C17) + Glycerol 3-phosphate → CMP + H+ + Phosphatidylglycerophosphate (14-methyl-hexadecanoyl, anteiso-C17)  (cytosol)
   Genes: g.28242.CDS.1372
   MetaNetX MNXR28717

70. anteisoheptadecanoyl-Phosphatidylglycerophosphate phosphohydrolase, EC 3.1.3.27
   H2O + Phosphatidylglycerophosphate (14-methyl-hexadecanoyl, anteiso-C17) → Phosphatidylglycerol (14-methyl-hexadecanoyl, anteiso-C17) + phosphate  (cytosol)
   MetaNetX MNXR28723

71. anteisoheptadecanoyl-CDPdiacylglycerol-serine O-phosphatidyltransferase, EC 2.7.8.8
   CDP-1,2-dianteisoheptadecanoylglycerol (14-methyl-hexadecanoyl, anteiso-C17) + L-serine → CMP + H+ + Phosphatidylserine (14-methyl-hexadecanoyl, anteiso-C17)  (cytosol)
   MetaNetX MNXR28684

72. anteisoheptadecanoyl-phosphatidylserine decarboxylase, EC 4.1.1.65
   H+ + Phosphatidylserine (14-methyl-hexadecanoyl, anteiso-C17) → CO2 + Phosphatidylethanolamine (14-methyl-hexadecanoyl, anteiso-C17)  (cytosol)
   MetaNetX MNXR28690

73. anteisoheptadecanoyl-phosphatidic acid phosphatase, EC 3.1.3.4
   H2O + 1,2-dianteisoheptadecanoyl-sn-glycerol 3-phosphate (14-methyl-hexadecanoyl, anteiso-C17) → 1,2-Dianteisoheptadecanoyl-sn-glycerol + phosphate  (cytosol)
   MetaNetX MNXR28696

74. anteisoheptadecanoyl-UDP-glucosyltransferase (monoglucosyl)
   1,2-Dianteisoheptadecanoyl-sn-glycerol + UDPglucose ⇌ H+ + Monoglucosyl-1,2 dianteisoheptadecanoylglycerol + UDP  (cytosol)
   Genes: g.28242.CDS.1020
   MetaNetX MNXR80529

75. anteisoheptadecanoyl-UDP-glucosyltransferase (diglucosyl)
   Monoglucosyl-1,2 dianteisoheptadecanoylglycerol + UDPglucose ⇌ Diglucosyl-1,2 dianteisoheptadecanoylglycerol + H+ + UDP  (cytosol)
   Genes: g.28242.CDS.1020
   MetaNetX MNXR80520

76. anteisoheptadecanoyl-Diacylglycerol kinase, EC 2.7.1.107
   1,2-Dianteisoheptadecanoyl-sn-glycerol + ATP → ADP + H+ + 1,2-dianteisoheptadecanoyl-sn-glycerol 3-phosphate (14-methyl-hexadecanoyl, anteiso-C17)  (cytosol)
   Genes: g.28242.CDS.492
   MetaNetX MNXR28711

77. isotetradecanoyl-glycerol-3-phosphate O-acyltransferase, EC 2.3.1.15
   Glycerol 3-phosphate + H+ + fa1coa,Iso-C14:0 CoA Isotetradecanoyl-CoA → 1-isotetradecanoyl-sn-glycerol 3-phosphate (12-methyl-tridecanoyl, iso-C14) + CoA  (cytosol)
   Genes: g.28242.CDS.1597 and g.28242.CDS.1566
   MetaNetX MNXR28664

78. isotetradecanoyl-1-acylglycerol-3-phosphate O-acyltransferase, EC 2.3.1.51
   1-isotetradecanoyl-sn-glycerol 3-phosphate (12-methyl-tridecanoyl, iso-C14) + fa1coa,Iso-C14:0 CoA Isotetradecanoyl-CoA → CoA + H+ + 1,2-diisotetradecanoyl-sn-glycerol 3-phosphate (12-methyl-tridecanoyl, iso-C14)  (cytosol)
   Genes: g.28242.CDS.933
   MetaNetX MNXR28673

79. isotetradecanoyl-phosphatidate cytidylyltransferase, EC 2.7.7.41
   CTP + H+ + 1,2-diisotetradecanoyl-sn-glycerol 3-phosphate (12-methyl-tridecanoyl, iso-C14) → CDP-1,2-diisotetradecanoylglycerol (12-methyl-tridecanoyl, iso-C14) + Diphosphate  (cytosol)
   Genes: g.28242.CDS.1209
   MetaNetX MNXR80503

80. isotetradecanoyl-CDPdiacylglycerolsn-glycerol-3-phosphate 3-phosphatidyltransferase, EC 2.7.8.5
   CDP-1,2-diisotetradecanoylglycerol (12-methyl-tridecanoyl, iso-C14) + Glycerol 3-phosphate → CMP + H+ + Phosphatidylglycerophosphate (12-methyltridecanoyl, iso-C14)  (cytosol)
   Genes: g.28242.CDS.1372
   MetaNetX MNXR28718

81. isopentadecanoyl-glycerol-3-phosphate O-acyltransferase, EC 2.3.1.15
   Glycerol 3-phosphate + H+ + fa3coa,Iso-C15:0 CoA Isopentadecanoyl-CoA → 1-isopentadecanoyl-sn-glycerol 3-phosphate (13-methyl-tetradecanoyl, iso-C15) + CoA  (cytosol)
   Genes: g.28242.CDS.1566 and g.28242.CDS.1597
   MetaNetX MNXR28665